A KEGG organism pathway
Organism: Macaca mulatta (rhesus monkey) (Eukaryotes > Animals > Mammals > Primates)
The steps and any description are KEGG's general ones. This genome's genes are matched to them by orthology.

## Genes
* DNTT (704482): DNA nucleotidylexotransferase [K00977; EC 2.7.7.31]
* POLL (711924): DNA polymerase lambda [K03512; EC 2.7.7.7, 4.2.99.-]
* POLM (707619): DNA-directed DNA/RNA polymerase mu isoform X2 [K03513; EC 2.7.7.7]
* FEN1 (722348): flap endonuclease 1 [K04799; EC 3.1.-.-]
* PRKDC (708029): DNA-dependent protein kinase catalytic subunit isoform X1 [K06642; EC 2.7.11.1]
* LIG4 (695475): DNA ligase 4 isoform X2 [K10777; EC 6.5.1.1]
* MRE11 (697566): double-strand break repair protein MRE11 [K10865]
* 706734: double-strand break repair protein MRE11 [K10865]
* RAD50 (710718): DNA repair protein RAD50 [K10866; EC 3.6.-.-]
* 699639: ATP-dependent DNA helicase 2 subunit 1 [K10884]
* XRCC6 (707975): ATP-dependent DNA helicase 2 subunit 1 [K10884]
* XRCC5 (574279): ATP-dependent DNA helicase 2 subunit 2 [K10885]
* XRCC4 (712291): DNA-repair protein XRCC4 [K10886]
* DCLRE1C (697493): DNA cross-link repair 1C protein [K10887; EC 3.1.-.-]
* NHEJ1 (701542): non-homologous end-joining factor 1 [K10980]

Name of this pathway: Non-homologous end-joining - Macaca mulatta (rhesus monkey)
KEGG pathway mcc03450
Class: Genetic Information Processing > Replication and repair

Nonhomologous end joining (NHEJ) eliminates DNA double-strand breaks (DSBs) by direct ligation. NHEJ involves binding of the KU heterodimer to double-stranded DNA ends, recruitment of DNA-PKcs (MRX complex in yeast), processing of ends, and recruitment of the DNA ligase IV (LIG4)-XRCC4 complex, which brings about ligation. A recent study shows that bacteria accomplish NHEJ using just two proteins (Ku and DNA ligase), whereas eukaryotes require many factors. NHEJ repairs DSBs at all stages of the cell cycle, bringing about the ligation of two DNA DSBs without the need for sequence homology, and so is error-prone.
